UDP-alpha-D-glucuronate biosynthesis in Micromonospora yangpuensis

Class: Nucleotide-sugar biosynthesis. Proteins placed by automatic annotation (unreviewed entries).

Sub-pathway: UDP-alpha-D-glucuronate from UDP-alpha-D-glucose
Step 1 of 1: UDP-glucose 6-dehydrogenase (EC 1.1.1.22). Genes: GA0070617_0821 (A0A1C6U2K6), GA0070617_1322 (A0A1C6U741)
  UDP-alpha-D-glucose + 2 NAD(+) + H2O = UDP-alpha-D-glucuronate + 2 NADH + 3 H(+) [RHEA:23596]
